Protoporphyrin-IX biosynthesis in Saprospira grandis str. Lewin

Class: Porphyrin-containing compound metabolism. Proteins placed by automatic annotation (unreviewed entries).

Sub-pathway: 5-aminolevulinate from L-glutamyl-tRNA(Glu)
Step 1 of 2: glutamyl-tRNA reductase (EC 1.2.1.70). Genes: hemA (SGRA_2353, H6L498)
  (S)-4-amino-5-oxopentanoate + tRNA(Glu) + NADP(+) = L-glutamyl-tRNA(Glu) + NADPH + H(+) [RHEA:12344]
Step 2 of 2: glutamate-1-semialdehyde 2,1-aminomutase (EC 5.4.3.8). Genes: hemL (SGRA_3721, H6L707)
  (S)-4-amino-5-oxopentanoate = 5-aminolevulinate [RHEA:14265]

Sub-pathway: coproporphyrinogen-III from 5-aminolevulinate
Step 1 of 4: porphobilinogen synthase (EC 4.2.1.24). Genes: hemB (SGRA_4138, H6L8P7)
  2 5-aminolevulinate = porphobilinogen + 2 H2O + H(+) [RHEA:24064]
Step 2 of 4: hydroxymethylbilane synthase (EC 2.5.1.61). Genes: hemC (SGRA_2354, H6L499)
  4 porphobilinogen + H2O = hydroxymethylbilane + 4 NH4(+) [RHEA:13185]
Step 4 of 4: uroporphyrinogen decarboxylase (EC 4.1.1.37). Genes: hemE (SGRA_3393, H6L182)
  uroporphyrinogen III + 4 H(+) = coproporphyrinogen III + 4 CO2 [RHEA:19865]

Sub-pathway: protoporphyrin-IX from protoporphyrinogen-IX
Step 1 of 1. Genes: SGRA_1373 (H6L6G6)
  protoporphyrinogen IX + 3 A = protoporphyrin IX + 3 AH2 [RHEA:62000]
